Organism: Spirodela polyrhiza
Source: MapMan bin assignment (PLAZA 5.0)

Component RPA1 (3):
Spipo0G0015300 Spipo2G0085400 Spipo4G0001200

Component RPA2 (1):
Spipo10G0010000

Component RPA3 (1):
Spipo14G0007400

MapMan bin: Cell cycle organisation > DNA replication > elongation > single-stranded-DNA binding RPA complex
Identifier: 13.2.3.5
Parent bin: Cell cycle organisation > DNA replication > elongation
Child terms with annotated genes: Cell cycle organisation > DNA replication > elongation > single-stranded-DNA binding RPA complex > component RPA1 (3); Cell cycle organisation > DNA replication > elongation > single-stranded-DNA binding RPA complex > component RPA2 (1); Cell cycle organisation > DNA replication > elongation > single-stranded-DNA binding RPA complex > component RPA3 (1)
